Organism: Oceaniovalibus guishaninsula JLT2003. Proteins placed by automatic annotation (unreviewed entries).

Other members. Genes: OCGS_2799 (K2H6H2), OCGS_0192 (K2I9C4)

Pathway: purine nucleoside salvage (purine metabolism) in Oceaniovalibus guishaninsula JLT2003.
